N-acetylmuramate degradation in Humisphaera borealis

Class: Amino-sugar metabolism. Proteins placed by automatic annotation (unreviewed entries).

Member: N-acetylmuramic acid 6-phosphate etherase (EC 4.2.1.126). Genes: murQ (IPV69_10245, A0A7M2X433)
  N-acetyl-D-muramate 6-phosphate + H2O = N-acetyl-D-glucosamine 6-phosphate + (R)-lactate [RHEA:26410]
